# Fatty acid biosynthesis - Jeotgalibacillus malaysiensis
KEGG pathway jeo00061
Organism: Jeotgalibacillus malaysiensis (Prokaryotes > Bacteria > Bacilli > Jeotgalibacillus)
Projected from a reference pathway through KEGG orthologs, so not all of it need apply to this organism.
Class: Metabolism > Lipid metabolism

Fatty acid biosynthesis, elongation (module M00083, complete in this genome)
(1) Acetyl-[acyl-carrier protein] + Malonyl-[acyl-carrier protein] => Acetoacetyl-[acp]. Acetyl-[acyl-carrier protein] + Malonyl-[acyl-carrier protein] <=> Acetoacetyl-[acp] + CO2 + Acyl-carrier protein (R04355, EC 2.3.1.179). Catalysed by 3-oxoacyl-[acyl-carrier-protein] synthase II: JMA_14020.
(2) Acetoacetyl-[acp] <=> (3R)-3-Hydroxybutanoyl-[acyl-carrier protein]. (3R)-3-Hydroxybutanoyl-[acyl-carrier protein] + NADP+ <=> Acetoacetyl-[acp] + NADPH + H+ (R04533, EC 1.1.1.100). Catalysed by 3-oxoacyl-[acyl-carrier protein] reductase: JMA_02530, JMA_07160, JMA_16480, JMA_17470, JMA_19020, JMA_27970, JMA_33270.
(3) (3R)-3-Hydroxybutanoyl-[acyl-carrier protein] <=> But-2-enoyl-[acyl-carrier protein]. (3R)-3-Hydroxybutanoyl-[acyl-carrier protein] <=> But-2-enoyl-[acyl-carrier protein] + H2O (R04428, EC 4.2.1.59). Catalysed by 3-hydroxyacyl-[acyl-carrier-protein] dehydratase: JMA_29930.
(4) But-2-enoyl-[acyl-carrier protein] <=> Butyryl-[acp]. Butyryl-[acp] + NAD+ <=> But-2-enoyl-[acyl-carrier protein] + NADH + H+ (R04429, EC 1.3.1.9). Catalysed by enoyl-[acyl-carrier protein] reductase I: JMA_14260. Alternatively: Butyryl-[acp] + NADP+ <=> But-2-enoyl-[acyl-carrier protein] + NADPH + H+ (R04430, EC 1.3.1.10, 1.3.1.104). Catalysed by enoyl-[acyl-carrier protein] reductase I: JMA_14260; enoyl-[acyl-carrier protein] reductase III: JMA_12600.
(5) Butyryl-[acp] + Malonyl-[acyl-carrier protein] => 3-Oxohexanoyl-[acp]. Butyryl-[acp] + Malonyl-[acyl-carrier protein] <=> 3-Oxohexanoyl-[acp] + CO2 + Acyl-carrier protein (R04952, EC 2.3.1.179). Catalysed by 3-oxoacyl-[acyl-carrier-protein] synthase II: JMA_14020.
(6) 3-Oxohexanoyl-[acp] <=> (3R)-3-Hydroxyhexanoyl-[acyl-carrier protein]. (3R)-3-Hydroxyhexanoyl-[acyl-carrier protein] + NADP+ <=> 3-Oxohexanoyl-[acp] + NADPH + H+ (R04953, EC 1.1.1.100). Catalysed by 3-oxoacyl-[acyl-carrier protein] reductase: JMA_02530, JMA_07160, JMA_16480, JMA_17470, JMA_19020, JMA_27970, JMA_33270.
(7) (3R)-3-Hydroxyhexanoyl-[acyl-carrier protein] <=> trans-Hex-2-enoyl-[acp]. (3R)-3-Hydroxyhexanoyl-[acyl-carrier protein] <=> trans-Hex-2-enoyl-[acp] + H2O (R04954, EC 4.2.1.59). Catalysed by 3-hydroxyacyl-[acyl-carrier-protein] dehydratase: JMA_29930.
(8) trans-Hex-2-enoyl-[acp] <=> Hexanoyl-[acp]. Hexanoyl-[acp] + NAD+ <=> trans-Hex-2-enoyl-[acp] + NADH + H+ (R04955, EC 1.3.1.9). Catalysed by enoyl-[acyl-carrier protein] reductase I: JMA_14260. Alternatively: Hexanoyl-[acp] + NADP+ <=> trans-Hex-2-enoyl-[acp] + NADPH + H+ (R04956, EC 1.3.1.10, 1.3.1.104). Catalysed by enoyl-[acyl-carrier protein] reductase I: JMA_14260; enoyl-[acyl-carrier protein] reductase III: JMA_12600.
(9) Hexanoyl-[acp] + Malonyl-[acyl-carrier protein] => 3-Oxooctanoyl-[acp]. Hexanoyl-[acp] + Malonyl-[acyl-carrier protein] <=> 3-Oxooctanoyl-[acp] + CO2 + Acyl-carrier protein (R04957, EC 2.3.1.179). Catalysed by 3-oxoacyl-[acyl-carrier-protein] synthase II: JMA_14020.
(10) 3-Oxooctanoyl-[acp] <=> (3R)-3-Hydroxyoctanoyl-[acyl-carrier protein]. (3R)-3-Hydroxyoctanoyl-[acyl-carrier protein] + NADP+ <=> 3-Oxooctanoyl-[acp] + NADPH + H+ (R04536, EC 1.1.1.100). Catalysed by 3-oxoacyl-[acyl-carrier protein] reductase: JMA_02530, JMA_07160, JMA_16480, JMA_17470, JMA_19020, JMA_27970, JMA_33270.
(11) (3R)-3-Hydroxyoctanoyl-[acyl-carrier protein] <=> trans-Oct-2-enoyl-[acp]. (3R)-3-Hydroxyoctanoyl-[acyl-carrier protein] <=> trans-Oct-2-enoyl-[acp] + H2O (R04537, EC 4.2.1.59). Catalysed by 3-hydroxyacyl-[acyl-carrier-protein] dehydratase: JMA_29930.
(12) trans-Oct-2-enoyl-[acp] <=> Octanoyl-[acp]. Octanoyl-[acp] + NAD+ <=> trans-Oct-2-enoyl-[acp] + NADH + H+ (R04958, EC 1.3.1.9). Catalysed by enoyl-[acyl-carrier protein] reductase I: JMA_14260. Alternatively: Octanoyl-[acp] + NADP+ <=> trans-Oct-2-enoyl-[acp] + NADPH + H+ (R04959, EC 1.3.1.10, 1.3.1.104). Catalysed by enoyl-[acyl-carrier protein] reductase I: JMA_14260; enoyl-[acyl-carrier protein] reductase III: JMA_12600.
(13) Octanoyl-[acp] + Malonyl-[acyl-carrier protein] => 3-Oxodecanoyl-[acp]. Octanoyl-[acp] + Malonyl-[acyl-carrier protein] <=> 3-Oxodecanoyl-[acp] + CO2 + Acyl-carrier protein (R04960, EC 2.3.1.179). Catalysed by 3-oxoacyl-[acyl-carrier-protein] synthase II: JMA_14020.
(14) 3-Oxodecanoyl-[acp] <=> (3R)-3-Hydroxydecanoyl-[acyl-carrier protein]. (3R)-3-Hydroxydecanoyl-[acyl-carrier protein] + NADP+ <=> 3-Oxodecanoyl-[acp] + NADPH (R04534, EC 1.1.1.100). Catalysed by 3-oxoacyl-[acyl-carrier protein] reductase: JMA_02530, JMA_07160, JMA_16480, JMA_17470, JMA_19020, JMA_27970, JMA_33270.
(15) (3R)-3-Hydroxydecanoyl-[acyl-carrier protein] <=> trans-Dec-2-enoyl-[acp]. (3R)-3-Hydroxydecanoyl-[acyl-carrier protein] <=> trans-Dec-2-enoyl-[acp] + H2O (R04535, EC 4.2.1.59). Catalysed by 3-hydroxyacyl-[acyl-carrier-protein] dehydratase: JMA_29930.
(16) trans-Dec-2-enoyl-[acp] <=> Decanoyl-[acp]. Decanoyl-[acp] + NAD+ <=> trans-Dec-2-enoyl-[acp] + NADH + H+ (R04961, EC 1.3.1.9). Catalysed by enoyl-[acyl-carrier protein] reductase I: JMA_14260. Alternatively: Decanoyl-[acp] + NADP+ <=> trans-Dec-2-enoyl-[acp] + NADPH + H+ (R04962, EC 1.3.1.10, 1.3.1.104). Catalysed by enoyl-[acyl-carrier protein] reductase I: JMA_14260; enoyl-[acyl-carrier protein] reductase III: JMA_12600.
(17) Decanoyl-[acp] + Malonyl-[acyl-carrier protein] => 3-Oxododecanoyl-[acp]. Decanoyl-[acp] + Malonyl-[acyl-carrier protein] <=> 3-Oxododecanoyl-[acp] + CO2 + Acyl-carrier protein (R04963, EC 2.3.1.179). Catalysed by 3-oxoacyl-[acyl-carrier-protein] synthase II: JMA_14020.
(18) 3-Oxododecanoyl-[acp] <=> (3R)-3-Hydroxydodecanoyl-[acyl-carrier protein]. (3R)-3-Hydroxydodecanoyl-[acyl-carrier protein] + NADP+ <=> 3-Oxododecanoyl-[acp] + NADPH + H+ (R04964, EC 1.1.1.100). Catalysed by 3-oxoacyl-[acyl-carrier protein] reductase: JMA_02530, JMA_07160, JMA_16480, JMA_17470, JMA_19020, JMA_27970, JMA_33270.
(19) (3R)-3-Hydroxydodecanoyl-[acyl-carrier protein] <=> trans-Dodec-2-enoyl-[acp]. (3R)-3-Hydroxydodecanoyl-[acyl-carrier protein] <=> trans-Dodec-2-enoyl-[acp] + H2O (R04965, EC 4.2.1.59). Catalysed by 3-hydroxyacyl-[acyl-carrier-protein] dehydratase: JMA_29930.
(20) trans-Dodec-2-enoyl-[acp] <=> Dodecanoyl-[acyl-carrier protein]. Dodecanoyl-[acyl-carrier protein] + NAD+ <=> trans-Dodec-2-enoyl-[acp] + NADH + H+ (R04724, EC 1.3.1.9). Catalysed by enoyl-[acyl-carrier protein] reductase I: JMA_14260. Alternatively: Dodecanoyl-[acyl-carrier protein] + NADP+ <=> trans-Dodec-2-enoyl-[acp] + NADPH + H+ (R04725, EC 1.3.1.10, 1.3.1.104). Catalysed by enoyl-[acyl-carrier protein] reductase I: JMA_14260; enoyl-[acyl-carrier protein] reductase III: JMA_12600.
(21) Dodecanoyl-[acyl-carrier protein] + Malonyl-[acyl-carrier protein] => 3-Oxotetradecanoyl-[acp]. Dodecanoyl-[acyl-carrier protein] + Malonyl-[acyl-carrier protein] <=> 3-Oxotetradecanoyl-[acp] + CO2 + Acyl-carrier protein (R04726, EC 2.3.1.179). Catalysed by 3-oxoacyl-[acyl-carrier-protein] synthase II: JMA_14020.
(22) 3-Oxotetradecanoyl-[acp] <=> (3R)-3-Hydroxytetradecanoyl-[acyl-carrier protein]. (3R)-3-Hydroxytetradecanoyl-[acyl-carrier protein] + NADP+ <=> 3-Oxotetradecanoyl-[acp] + NADPH + H+ (R04566, EC 1.1.1.100). Catalysed by 3-oxoacyl-[acyl-carrier protein] reductase: JMA_02530, JMA_07160, JMA_16480, JMA_17470, JMA_19020, JMA_27970, JMA_33270.
(23) (3R)-3-Hydroxytetradecanoyl-[acyl-carrier protein] <=> trans-Tetradec-2-enoyl-[acp]. (3R)-3-Hydroxytetradecanoyl-[acyl-carrier protein] <=> trans-Tetradec-2-enoyl-[acp] + H2O (R04568, EC 4.2.1.59). Catalysed by 3-hydroxyacyl-[acyl-carrier-protein] dehydratase: JMA_29930.
(24) trans-Tetradec-2-enoyl-[acp] <=> Tetradecanoyl-[acp]. Tetradecanoyl-[acp] + NAD+ <=> trans-Tetradec-2-enoyl-[acp] + NADH + H+ (R04966, EC 1.3.1.9). Catalysed by enoyl-[acyl-carrier protein] reductase I: JMA_14260. Alternatively: Tetradecanoyl-[acp] + NADP+ <=> trans-Tetradec-2-enoyl-[acp] + NADPH + H+ (R04967, EC 1.3.1.10, 1.3.1.104). Catalysed by enoyl-[acyl-carrier protein] reductase I: JMA_14260; enoyl-[acyl-carrier protein] reductase III: JMA_12600.
(25) Tetradecanoyl-[acp] + Malonyl-[acyl-carrier protein] => 3-Oxohexadecanoyl-[acp]. Tetradecanoyl-[acp] + Malonyl-[acyl-carrier protein] <=> 3-Oxohexadecanoyl-[acp] + CO2 + Acyl-carrier protein (R04968, EC 2.3.1.179). Catalysed by 3-oxoacyl-[acyl-carrier-protein] synthase II: JMA_14020.
(26) 3-Oxohexadecanoyl-[acp] <=> (3R)-3-Hydroxypalmitoyl-[acyl-carrier protein]. (3R)-3-Hydroxypalmitoyl-[acyl-carrier protein] + NADP+ <=> 3-Oxohexadecanoyl-[acp] + NADPH + H+ (R04543, EC 1.1.1.100). Catalysed by 3-oxoacyl-[acyl-carrier protein] reductase: JMA_02530, JMA_07160, JMA_16480, JMA_17470, JMA_19020, JMA_27970, JMA_33270.
(27) (3R)-3-Hydroxypalmitoyl-[acyl-carrier protein] <=> trans-Hexadec-2-enoyl-[acp]. (3R)-3-Hydroxypalmitoyl-[acyl-carrier protein] <=> trans-Hexadec-2-enoyl-[acp] + H2O (R04544, EC 4.2.1.59). Catalysed by 3-hydroxyacyl-[acyl-carrier-protein] dehydratase: JMA_29930.
(28) trans-Hexadec-2-enoyl-[acp] <=> Hexadecanoyl-[acp]. Hexadecanoyl-[acp] + NAD+ <=> trans-Hexadec-2-enoyl-[acp] + NADH + H+ (R04969, EC 1.3.1.9). Catalysed by enoyl-[acyl-carrier protein] reductase I: JMA_14260. Alternatively: Hexadecanoyl-[acp] + NADP+ <=> trans-Hexadec-2-enoyl-[acp] + NADPH + H+ (R04970, EC 1.3.1.10, 1.3.1.104). Catalysed by enoyl-[acyl-carrier protein] reductase I: JMA_14260; enoyl-[acyl-carrier protein] reductase III: JMA_12600.

Fatty acid biosynthesis, initiation (module M00082, complete in this genome)
(1) Acetyl-CoA <=> Malonyl-CoA. ATP + Acetyl-CoA + HCO3- <=> ADP + Orthophosphate + Malonyl-CoA (R00742, EC 6.4.1.2). Catalysed by acetyl-CoA carboxylase, biotin carboxylase subunit: JMA_15820, JMA_21020; acetyl-CoA carboxylase carboxyl transferase subunit alpha: JMA_24300; acetyl-CoA carboxylase carboxyl transferase subunit beta: JMA_24310; acetyl-CoA carboxylase biotin carboxyl carrier protein: JMA_15830, JMA_21030.
(2) Malonyl-CoA => Malonyl-[acyl-carrier protein]. Malonyl-CoA + Acyl-carrier protein <=> CoA + Malonyl-[acyl-carrier protein] (R01626, EC 2.3.1.39). Catalysed by [acyl-carrier-protein] S-malonyltransferase: JMA_16470.
(3) From the substrate of step 1: Acetyl-CoA => Acetyl-[acyl-carrier protein]. Reaction R01624. No gene is listed for this step.
(4) Acetyl-[acyl-carrier protein] + Malonyl-[acyl-carrier protein] => Acetoacetyl-[acp]. Reaction R04355 (JMA_14020), as in step 1 of module M00083.
Alternative to steps 3-4: Acetyl-CoA + Malonyl-[acyl-carrier protein] => Acetoacetyl-[acp]. Acetyl-CoA + Malonyl-[acyl-carrier protein] <=> Acetoacetyl-[acp] + CoA + CO2 (R10707, EC 2.3.1.180). Catalysed by 3-oxoacyl-[acyl-carrier-protein] synthase III: JMA_14010, JMA_37410, JMA_39800, JMA_43040.

Further reactions
Hexadecanoic acid => Palmitoyl-CoA. ATP + Hexadecanoic acid + CoA <=> AMP + Palmitoyl-CoA + Diphosphate (R01280, EC 6.2.1.3). Catalysed by long-chain-fatty-acid---CoA ligase: JMA_13570, JMA_23870.
Acyl-[acyl-carrier protein] + Malonyl-[acyl-carrier protein] => 3-Oxoacyl-[acyl-carrier protein]. Acyl-[acyl-carrier protein] + Malonyl-[acyl-carrier protein] <=> 3-Oxoacyl-[acyl-carrier protein] + CO2 + Acyl-carrier protein (R02768, EC 2.3.1.179). Catalysed by 3-oxoacyl-[acyl-carrier-protein] synthase II: JMA_14020.
3-Oxoacyl-[acyl-carrier protein] <=> (3R)-3-Hydroxyacyl-[acyl-carrier protein]. (3R)-3-Hydroxyacyl-[acyl-carrier protein] + NADP+ <=> 3-Oxoacyl-[acyl-carrier protein] + NADPH + H+ (R02767, EC 1.1.1.100). Catalysed by 3-oxoacyl-[acyl-carrier protein] reductase: JMA_02530, JMA_07160, JMA_16480, JMA_17470, JMA_19020, JMA_27970, JMA_33270.
(3R)-3-Hydroxyacyl-[acyl-carrier protein] <=> trans-2,3-Dehydroacyl-[acyl-carrier protein]. (3R)-3-Hydroxyacyl-[acyl-carrier protein] <=> trans-2,3-Dehydroacyl-[acyl-carrier protein] + H2O (R10208, EC 4.2.1.59). Catalysed by 3-hydroxyacyl-[acyl-carrier-protein] dehydratase: JMA_29930.
trans-2,3-Dehydroacyl-[acyl-carrier protein] <=> Acyl-[acyl-carrier protein]. Acyl-[acyl-carrier protein] + NAD+ <=> trans-2,3-Dehydroacyl-[acyl-carrier protein] + NADH + H+ (R01403, EC 1.3.1.9). Catalysed by enoyl-[acyl-carrier protein] reductase I: JMA_14260.
trans-2,3-Dehydroacyl-[acyl-carrier protein] <=> Acyl-[acyl-carrier protein]. Acyl-[acyl-carrier protein] + NADP+ <=> trans-2,3-Dehydroacyl-[acyl-carrier protein] + NADPH + H+ (R01404, EC 1.3.1.10, 1.3.1.104). Catalysed by enoyl-[acyl-carrier protein] reductase I: JMA_14260; enoyl-[acyl-carrier protein] reductase III: JMA_12600.
Hexadecanoyl-[acp] + Malonyl-[acyl-carrier protein] => 3-Oxostearoyl-[acp]. Hexadecanoyl-[acp] + Malonyl-[acyl-carrier protein] <=> 3-Oxostearoyl-[acp] + Acyl-carrier protein + CO2 (R07762, EC 2.3.1.179). Catalysed by 3-oxoacyl-[acyl-carrier-protein] synthase II: JMA_14020.
3-Oxostearoyl-[acp] <=> (3R)-3-Hydroxyoctadecanoyl-[acyl-carrier protein]. 3-Oxostearoyl-[acp] + NADPH + H+ <=> (3R)-3-Hydroxyoctadecanoyl-[acyl-carrier protein] + NADP+ (R07763, EC 1.1.1.100). Catalysed by 3-oxoacyl-[acyl-carrier protein] reductase: JMA_02530, JMA_07160, JMA_16480, JMA_17470, JMA_19020, JMA_27970, JMA_33270.
(3R)-3-Hydroxyoctadecanoyl-[acyl-carrier protein] <=> (2E)-Octadecenoyl-[acp]. (3R)-3-Hydroxyoctadecanoyl-[acyl-carrier protein] <=> (2E)-Octadecenoyl-[acp] + H2O (R07764, EC 2.3.1.-, 4.2.1.-). Catalysed by 3-hydroxyacyl-[acyl-carrier-protein] dehydratase: JMA_29930.
(2E)-Octadecenoyl-[acp] <=> Octadecanoyl-[acyl-carrier protein]. (2E)-Octadecenoyl-[acp] + NADH + H+ <=> Octadecanoyl-[acyl-carrier protein] + NAD+ (R07765, EC 1.3.1.9). Catalysed by enoyl-[acyl-carrier protein] reductase I: JMA_14260.
Long-chain fatty acid => Long-chain acyl-CoA. ATP + Long-chain fatty acid + CoA <=> AMP + Diphosphate + Long-chain acyl-CoA (R00390, EC 6.2.1.3). Catalysed by long-chain-fatty-acid---CoA ligase: JMA_13570, JMA_23870.

Modules complete in this genome
beta-Oxidation, acyl-CoA synthesis (M00086)
Fatty acid biosynthesis, initiation (M00082)
Fatty acid biosynthesis, elongation (M00083)
